# Homologous recombination - Phreatobacter stygius
KEGG pathway pstg03440
Organism: Phreatobacter stygius (Prokaryotes > Bacteria > Alphaproteobacteria > Phreatobacter)
Projected from a reference pathway through KEGG orthologs, so not all of it need apply to this organism.
Class: Genetic Information Processing > Replication and repair

Genes:
pnp (E8M01_13980): polyribonucleotide nucleotidyltransferase [K00962; EC 2.7.7.8]
ruvC (E8M01_04970): crossover junction endodeoxyribonuclease RuvC [K01159; EC 3.1.21.10]
E8M01_29770: replicative DNA helicase [K02314; EC 5.6.2.3]
E8M01_03680: DNA primase [K02316; EC 2.7.7.101]
polA (E8M01_15000): DNA polymerase I [K02335; EC 2.7.7.7]
dnaE (E8M01_34325): DNA polymerase III subunit alpha [K02337; EC 2.7.7.7]
E8M01_16175: DNA polymerase III subunit beta [K02338; EC 2.7.7.7]
E8M01_29875: DNA polymerase III subunit chi [K02339; EC 2.7.7.7]
E8M01_12220: DNA polymerase III subunit delta [K02340; EC 2.7.7.7]
E8M01_31210: DNA polymerase III subunit delta' [K02341; EC 2.7.7.7]
dnaQ (E8M01_12285): DNA polymerase III subunit epsilon [K02342; EC 2.7.7.7]
E8M01_14855: DNA polymerase III subunit gamma\/tau [K02343; EC 2.7.7.7]
ssb (E8M01_33575): single-stranded DNA-binding protein [K03111]
ruvA (E8M01_04960): Holliday junction branch migration protein RuvA [K03550]
ruvB (E8M01_04955): Holliday junction branch migration DNA helicase RuvB [K03551; EC 5.6.2.4]
recA (E8M01_00740): recombinase RecA [K03553]
E8M01_09560: ATP-dependent RecD-like DNA helicase [K03581; EC 3.1.11.5]
recO (E8M01_33645): DNA repair protein RecO [K03584]
recF (E8M01_15170): DNA replication\/repair protein RecF [K03629]
recN (E8M01_17390): DNA repair protein RecN [K03631]
E8M01_01125: DEAD\/DEAH box helicase [K03654; EC 5.6.2.4]
recQ (E8M01_29165): DNA helicase RecQ [K03654; EC 5.6.2.4]
recG (E8M01_30505): ATP-dependent DNA helicase RecG [K03655; EC 5.6.2.4]
E8M01_15525: hypothetical protein [K03657; EC 5.6.2.4]
E8M01_28235: ATP-dependent helicase [K03657; EC 5.6.2.4]
E8M01_19170: primosomal protein N' [K04066; EC 5.6.2.4]
recR (E8M01_14845): recombination protein RecR [K06187]
recJ (E8M01_32575): single-stranded-DNA-specific exonuclease RecJ [K07462; EC 3.1.-.-]
addA (E8M01_11935): double-strand break repair helicase AddA [K16898; EC 5.6.2.4, 3.1.-.-]
addB (E8M01_11940): double-strand break repair protein AddB [K16899; EC 5.6.2.4, 3.1.-.-]
